A KEGG organism pathway
Organism: Mustela nigripes (black-footed ferret) (Eukaryotes > Animals > Mammals > Carnivora)
Projected from a reference pathway through KEGG orthologs, so not all of it need apply to this organism.

## Interactions and regulation (reference wiring, genes placed by orthology)
  beta-D-Fructose 2,6-bisphosphate activates PFKM/PFKL/PFKP.
  beta-D-Fructose 2,6-bisphosphate inhibits FBP1/FBP2.
  HNF4A induces expression of G6PC1/G6PC3/G6PC2 and PCK2/PCK1.
  LEP activates LEPR.
  MAP3K7 activates PRKAA2 group (PRKAA2, PRKAA1, PRKAB1, PRKAB2, PRKAG2, PRKAG1, PRKAG3) by phosphorylation.
  PRKAA2 group inhibits ELAVL1.
  PRKAA2 group activates PFKFB1 group (PFKFB1, PFKFB2, PFKFB3, PFKFB4), EEF2K, PPARGC1A, MLYCD and the complex of TSC1 + TSC2 by phosphorylation.
  PRKAA2 group inhibits CRTC2, GYS2/GYS1, LIPE, HMGCR, ACACB, ACACA, MTOR/RPTOR/AKT1S1, TBC1D1 and CFTR by phosphorylation.
  PRKAA2 group indirectly activates CD36.
  PRKAA2 group indirectly inhibits SREBF1.
  CRTC2 induces expression of PCK2/PCK1 and PPARGC1A.
  EEF2K inhibits EEF2.
  ELAVL1 activates CCND1 and CCNA1/CCNA2.
  PPARGC1A changes state to PPARGC1A.
  PPARGC1A induces expression of SLC2A4.
  TBC1D1 inhibits RAB2A group (RAB2A, RAB8A, RAB10, RAB11B, RAB14).
  RAB2A group activates SLC2A4.
  SREBF1 induces expression of FASN, ACACA and SCD/SCD5.
  The complex of TSC1 + TSC2 inhibits RHEB.
  RHEB activates MTOR/RPTOR/AKT1S1.
  MTOR/RPTOR/AKT1S1 activates RPS6KB2/RPS6KB1 and PPARG.
  MTOR/RPTOR/AKT1S1 inhibits EIF4EBP1 and ULK1.
  CREB1 group (CREB1, CREB3L2, CREB3L3, CREB3, CREB3L4, CREB5, 132008271 [CREB3], 132008517 [CREB3]) binds CRTC2.
  ADIPOQ activates ADIPOR1/ADIPOR2.
  ADIPOR1/ADIPOR2 indirectly activates Calcium cation.
  Calcium cation activates CAMKK2.
  CAMKK2 activates PRKAA2 group by phosphorylation.
  ADRA1A indirectly activates PRKAA2 group.
  The complex of STRADA/STRADB + CAB39L/CAB39 + STK11 activates PRKAA2 group by phosphorylation.
  NAD+ activates SIRT1.
  FOXO1/FOXO3 changes state to FOXO1/FOXO3.
  CIDEA inhibits PRKAA2 group.
  Malonyl-CoA inhibits CPT1A/CPT1B/CPT1C.
  IGF1 activates IGF1R.
  IGF1R activates IRS1 group (IRS1, IRS2, IRS4, 132026555 [IRS3]).
  IRS1 group activates PIK3CD group (PIK3CD, PIK3CB, PIK3CA, PIK3R3, PIK3R2, PIK3R1).
  PIK3CD group activates Phosphatidylinositol-3,4,5-trisphosphate.
  Phosphatidylinositol-3,4,5-trisphosphate activates PDPK1.
  PDPK1 activates AKT1/AKT3/AKT2 by phosphorylation.
  AKT1/AKT3/AKT2 inhibits the complex of TSC1 + TSC2.
  INS activates INSR.
  INSR activates IRS1 group.

## Genes
  MAP3K7 (132018302): mitogen-activated protein kinase kinase kinase 7 isoform X1 [K04427; EC 2.7.11.25]
  STK11 (132010698): serine/threonine-protein kinase STK11 isoform X1 [K07298; EC 2.7.11.1]
  CAB39L (132002783): calcium-binding protein 39-like [K08272]
  CAB39 (132013628): calcium-binding protein 39 [K08272]
  STRADA (132004581): STE20-related kinase adapter protein alpha isoform X1 [K08271]
  STRADB (132013454): STE20-related kinase adapter protein beta isoform X1 [K17532]
  LEP (132014942): leptin [K05424]
  LEPR (132000975): leptin receptor isoform X1 [K05062]
  CAMKK2 (132023135): calcium/calmodulin-dependent protein kinase kinase 2 isoform X1 [K07359; EC 2.7.11.17]
  ADRA1A (131999769): alpha-1A adrenergic receptor isoform X1 [K04135]
  ADIPOQ (132010054): adiponectin [K07296]
  ADIPOR1 (132025621): adiponectin receptor protein 1 [K07297]
  ADIPOR2 (132019985): adiponectin receptor protein 2 [K07297]
  PRKAA2 (132000924): 5'-AMP-activated protein kinase catalytic subunit alpha-2 isoform X1 [K07198; EC 2.7.11.31]
  PRKAA1 (132028269): 5'-AMP-activated protein kinase catalytic subunit alpha-1 isoform X1 [K07198; EC 2.7.11.31]
  PRKAB1 (132023220): 5'-AMP-activated protein kinase subunit beta-1 [K07199]
  PRKAB2 (132001391): 5'-AMP-activated protein kinase subunit beta-2 isoform X1 [K07199]
  PRKAG2 (132015550): 5'-AMP-activated protein kinase subunit gamma-2 isoform X1 [K07200]
  PRKAG1 (132019639): 5'-AMP-activated protein kinase subunit gamma-1 isoform X1 [K07200]
  PRKAG3 (132012883): 5'-AMP-activated protein kinase subunit gamma-3 isoform X1 [K07200]
  PFKFB1 (132007768): 6-phosphofructo-2-kinase/fructose-2, 6-bisphosphatase 1 isoform X1 [K19028; EC 2.7.1.105, 3.1.3.46]
  PFKFB2 (132025567): 6-phosphofructo-2-kinase/fructose-2, 6-bisphosphatase 2 isoform X1 [K19029; EC 2.7.1.105, 3.1.3.46]
  PFKFB3 (132020034): 6-phosphofructo-2-kinase/fructose-2, 6-bisphosphatase 3 isoform X1 [K01103; EC 2.7.1.105, 3.1.3.46]
  PFKFB4 (132011287): 6-phosphofructo-2-kinase/fructose-2, 6-bisphosphatase 4 isoform X1 [K19030; EC 2.7.1.105, 3.1.3.46]
  FBP1 (132024756): fructose-1,6-bisphosphatase 1 [K03841; EC 3.1.3.11]
  FBP2 (132025146): fructose-1,6-bisphosphatase isozyme 2 [K03841; EC 3.1.3.11]
  PFKM (132019625): ATP-dependent 6-phosphofructokinase, muscle type [K00850; EC 2.7.1.11]
  PFKL (132012456): ATP-dependent 6-phosphofructokinase, liver type [K00850; EC 2.7.1.11]
  PFKP (132020011): ATP-dependent 6-phosphofructokinase, platelet type isoform X1 [K00850; EC 2.7.1.11]
  HNF4A (132021953): hepatocyte nuclear factor 4-alpha isoform X1 [K07292]
  G6PC1 (132003303): glucose-6-phosphatase catalytic subunit 1 isoform X1 [K01084; EC 3.1.3.9]
  G6PC3 (132003680): glucose-6-phosphatase 3 isoform X1 [K01084; EC 3.1.3.9]
  G6PC2 (132012988): glucose-6-phosphatase 2 isoform X1 [K01084; EC 3.1.3.9]
  PCK2 (131999826): phosphoenolpyruvate carboxykinase [GTP], mitochondrial [K01596; EC 4.1.1.32]
  PCK1 (132022051): phosphoenolpyruvate carboxykinase, cytosolic [GTP] [K01596; EC 4.1.1.32]
  CRTC2 (132025950): LOW QUALITY PROTEIN: CREB-regulated transcription coactivator 2 [K16333]
  CREB1 (132013496): cyclic AMP-responsive element-binding protein 1 isoform X1 [K05870]
  132008271: cyclic AMP-responsive element-binding protein 3-like protein 1 [K09048]
  132008517: cyclic AMP-responsive element-binding protein 3-like protein 1 [K09048]
  CREB3L2 (132015669): cyclic AMP-responsive element-binding protein 3-like protein 2 isoform X1 [K09048]
  CREB3L3 (132009653): cyclic AMP-responsive element-binding protein 3-like protein 3 isoform X1 [K09048]
  CREB3 (132024618): cyclic AMP-responsive element-binding protein 3 isoform X1 [K09048]
  CREB3L4 (132025947): cyclic AMP-responsive element-binding protein 3-like protein 4 isoform X1 [K09048]
  CREB5 (132015844): cyclic AMP-responsive element-binding protein 5 isoform X1 [K09047]
  PPARGC1A (132005034): peroxisome proliferator-activated receptor gamma coactivator 1-alpha isoform X1 [K07202]
  ELAVL1 (132010891): ELAV-like protein 1 isoform X1 [K13088]
  CCND1 (132017399): G1/S-specific cyclin-D1 isoform X1 [K04503]
  CCNA1 (132002471): cyclin-A1 [K06627]
  CCNA2 (132002804): cyclin-A2 [K06627]
  EEF2K (132026803): eukaryotic elongation factor 2 kinase isoform X1 [K08292; EC 2.7.11.20]
  EEF2 (132010795): elongation factor 2 [K03234]
  FOXO1 (132002979): forkhead box protein O1 [K07201]
  FOXO3 (132018343): LOW QUALITY PROTEIN: forkhead box protein O3 [K09408]
  SIRT1 (132016307): NAD-dependent protein deacetylase sirtuin-1 isoform X1 [K11411; EC 2.3.1.286]
  SLC2A4 (132003514): solute carrier family 2, facilitated glucose transporter member 4 [K07191]
  GYS2 (132019576): glycogen [starch] synthase, liver isoform X1 [K00693; EC 2.4.1.11]
  GYS1 (132006113): glycogen [starch] synthase, muscle isoform X1 [K00693; EC 2.4.1.11]
  LIPE (132005105): hormone-sensitive lipase [K07188; EC 3.1.1.79]
  HMGCR (132028734): 3-hydroxy-3-methylglutaryl-Coenzyme A reductase [K00021; EC 1.1.1.34]
  SREBF1 (132004507): sterol regulatory element-binding protein 1 isoform X1 [K07197]
  FASN (132003498): fatty acid synthase [K00665; EC 2.3.1.85]
  ACACA (132003839): acetyl-CoA carboxylase 1 isoform X1 [K11262; EC 6.4.1.2, 6.3.4.14, 2.1.3.15]
  SCD (132016700): stearoyl-CoA desaturase isoform X1 [K00507; EC 1.14.19.1]
  SCD5 (132003650): stearoyl-CoA desaturase 5 [K00507; EC 1.14.19.1]
  ACACB (132023261): acetyl-CoA carboxylase 2 isoform X1 [K01946; EC 6.4.1.2, 6.3.4.14, 2.1.3.15]
  MLYCD (132005462): malonyl-CoA decarboxylase, mitochondrial [K01578; EC 4.1.1.9]
  CPT1A (132017587): carnitine O-palmitoyltransferase 1, liver isoform isoform X1 [K08765; EC 2.3.1.21]
  CPT1B (132019068): carnitine O-palmitoyltransferase 1, muscle isoform [K19523; EC 2.3.1.21]
  CPT1C (132004879): carnitine O-palmitoyltransferase 1, brain isoform [K19524; EC 2.3.1.21]
  CIDEA (132023886): lipid transferase CIDEA [K25893]
  PPP2CB (132006351): serine/threonine-protein phosphatase 2A catalytic subunit beta isoform [K04382; EC 3.1.3.16]
  PPP2R1A (132005478): serine/threonine-protein phosphatase 2A 65 kDa regulatory subunit A alpha isoform [K03456]
  PPP2R1B (132028487): serine/threonine-protein phosphatase 2A 65 kDa regulatory subunit A beta isoform isoform X1 [K03456]
  PPP2R2D (132016884): serine/threonine-protein phosphatase 2A 55 kDa regulatory subunit B delta isoform [K04354]
  PPP2R2C (132004258): protein phosphatase 2, regulatory subunit B, gamma isoform X1 [K04354]
  PPP2R2A (131999245): serine/threonine-protein phosphatase 2A 55 kDa regulatory subunit B alpha isoform isoform X1 [K04354]
  PPP2R2B (132028637): serine/threonine-protein phosphatase 2A 55 kDa regulatory subunit B beta isoform isoform X1 [K04354]
  PPP2R3B (132007618): serine/threonine-protein phosphatase 2A regulatory subunit B'' subunit beta [K11583]
  PPP2R3A (132011814): serine/threonine-protein phosphatase 2A regulatory subunit B'' subunit alpha isoform X1 [K11583]
  PPP2R3C (131999885): serine/threonine-protein phosphatase 2A regulatory subunit B'' subunit gamma [K11583]
  PPP2R5C (132000267): serine/threonine-protein phosphatase 2A 56 kDa regulatory subunit gamma isoform isoform X1 [K11584]
  PPP2R5D (132018044): serine/threonine-protein phosphatase 2A 56 kDa regulatory subunit delta isoform [K11584]
  PPP2R5A (132025408): serine/threonine-protein phosphatase 2A 56 kDa regulatory subunit alpha isoform isoform X1 [K11584]
  PPP2R5B (132019210): serine/threonine-protein phosphatase 2A 56 kDa regulatory subunit beta isoform [K11584]
  PPP2R5E (132000016): serine/threonine-protein phosphatase 2A 56 kDa regulatory subunit epsilon isoform isoform X1 [K11584]
  TBC1D1 (132005321): TBC1 domain family member 1 isoform X1 [K18341]
  RAB2A (132014038): ras-related protein Rab-2A [K07877]
  RAB8A (132011120): ras-related protein Rab-8A [K07901]
  RAB10 (132021195): ras-related protein Rab-10 [K07903]
  RAB11B (132010882): ras-related protein Rab-11B [K07905]
  RAB14 (132024459): ras-related protein Rab-14 [K07881]
  CFTR (132015768): cystic fibrosis transmembrane conductance regulator [K05031; EC 5.6.1.6]
  CD36 (132015992): platelet glycoprotein 4 [K06259]
  IGF1 (132019316): insulin-like growth factor I isoform X1 [K05459]
  IGF1R (131999088): insulin-like growth factor 1 receptor [K05087; EC 2.7.10.1]
  INS (132016807): insulin isoform X1 [K04526]
  INSR (132010913): insulin receptor isoform X1 [K04527; EC 2.7.10.1]
  IRS1 (132013605): insulin receptor substrate 1 [K16172]
  IRS2 (132002951): insulin receptor substrate 2 isoform X1 [K07187]
  132026555: insulin receptor substrate 3 [K17445]
  IRS4 (132007037): insulin receptor substrate 4 [K17446]
  PIK3CD (132001008): phosphatidylinositol 4,5-bisphosphate 3-kinase catalytic subunit delta isoform isoform X1 [K00922; EC 2.7.1.153]
  PIK3CB (132010495): LOW QUALITY PROTEIN: phosphatidylinositol 4,5-bisphosphate 3-kinase catalytic subunit beta isoform [K00922; EC 2.7.1.153]
  PIK3CA (132012033): phosphatidylinositol 4,5-bisphosphate 3-kinase catalytic subunit alpha isoform [K00922; EC 2.7.1.153]
  PIK3R3 (132000809): phosphatidylinositol 3-kinase regulatory subunit gamma isoform X1 [K02649]
  PIK3R2 (132011173): phosphatidylinositol 3-kinase regulatory subunit beta [K02649]
  PIK3R1 (132028693): phosphatidylinositol 3-kinase regulatory subunit alpha isoform X1 [K02649]
  PDPK1 (132027002): 3-phosphoinositide-dependent protein kinase 1 isoform X1 [K06276; EC 2.7.11.1]
  AKT1 (132000311): RAC-alpha serine/threonine-protein kinase [K04456; EC 2.7.11.1]
  AKT3 (132025379): RAC-gamma serine/threonine-protein kinase [K04456; EC 2.7.11.1]
  AKT2 (132005674): RAC-beta serine/threonine-protein kinase isoform X1 [K04456; EC 2.7.11.1]
  TSC2 (132027018): tuberin isoform X1 [K07207]
  TSC1 (132024295): hamartin isoform X1 [K07206]
  RHEB (132015553): GTP-binding protein Rheb [K07208]
  MTOR (132001170): serine/threonine-protein kinase mTOR [K07203; EC 2.7.11.1]
  RPTOR (132004086): regulatory-associated protein of mTOR [K07204]
  AKT1S1 (132006125): proline-rich AKT1 substrate 1 isoform X1 [K16184]
  RPS6KB2 (132017832): ribosomal protein S6 kinase beta-2 isoform X1 [K04688; EC 2.7.11.1]
  RPS6KB1 (132004290): ribosomal protein S6 kinase beta-1 isoform X1 [K04688; EC 2.7.11.1]
  EIF4EBP1 (132006605): eukaryotic translation initiation factor 4E-binding protein 1 [K07205]
  PPARG (132011568): peroxisome proliferator-activated receptor gamma isoform X1 [K08530]
  ULK1 (132023055): serine/threonine-protein kinase ULK1 isoform X1 [K21357; EC 2.7.11.1]

## Compounds on the reference map, across all species
NAD+; ADP; AMP; Pyruvate; Acetyl-CoA; D-Glucose; Acyl-CoA; Calcium cation; Malonyl-CoA; D-Fructose 6-phosphate; Fatty acid; D-Fructose 1,6-bisphosphate; Quercetin; beta-D-Fructose 2,6-bisphosphate; alpha-D-Glucose 6-phosphate; Cl-; Berberine; beta-D-Glucose 6-phosphate; 1-(5'-Phosphoribosyl)-5-amino-4-imidazolecarboxamide; Phosphatidylinositol-3,4,5-trisphosphate; Metformin; Epigallocatechin gallate

Name of this pathway: AMPK signaling pathway - Mustela nigripes (black-footed ferret)
KEGG pathway mnp04152
Class: Environmental Information Processing > Signal transduction

AMP-activated protein kinase (AMPK) is a serine threonine kinase that is highly conserved through evolution. AMPK system acts as a sensor of cellular energy status. It is activated by increases in the cellular AMP:ATP ratio caused by metabolic stresses that either interfere with ATP production (eg, deprivation for glucose or oxygen) or that accelerate ATP consumption (eg, muscle contraction). Several upstream kinases, including liver kinase B1 (LKB1), calcium/calmodulin kinase kinase-beta (CaMKK beta), and TGF-beta-activated kinase-1 (TAK-1), can activate AMPK by phosphorylating a threonine residue on its catalytic alpha-subunit. Once activated, AMPK leads to a concomitant inhibition of energy-consuming biosynthetic pathways, such as protein, fatty acid and glycogen synthesis, and activation of ATP-producing catabolic pathways, such as fatty acid oxidation and glycolysis.

## Related pathways
  Glycolysis / Gluconeogenesis; Fatty acid biosynthesis; Starch and sucrose metabolism; Biosynthesis of unsaturated fatty acids; Cell cycle; Autophagy - animal; mTOR signaling pathway; PI3K-Akt signaling pathway; Insulin signaling pathway; Adipocytokine signaling pathway
